L-lysine biosynthesis via DAP pathway in Acidovorax soli

Class: Amino-acid biosynthesis. Proteins placed by automatic annotation (unreviewed entries).

Sub-pathway: (S)-tetrahydrodipicolinate from L-aspartate
Step 1 of 4: aspartate kinase (EC 2.7.2.4). Genes: SAMN05421875_10717 (A0A1H3Z6M4), HNP48_004540 (A0A7X0UB82)
  L-aspartate + ATP = 4-phospho-L-aspartate + ADP [RHEA:23776]
Step 2 of 4: aspartate-semialdehyde dehydrogenase (EC 1.2.1.11). Genes: asd (SAMN05421875_103160, A0A1H3X1F3), asd (HNP48_002988, A0A7X0PEV1)
  L-aspartate 4-semialdehyde + phosphate + NADP(+) = 4-phospho-L-aspartate + NADPH + H(+) [RHEA:24284]
Step 3 of 4: 4-hydroxy-tetrahydrodipicolinate synthase (EC 4.3.3.7). Genes: dapA (SAMN05421875_10344, A0A1H3WSH0), dapA (HNP48_003114, A0A7X0PEE8), dapA (HNP48_003013, A0A7X0U9Z2)
  L-aspartate 4-semialdehyde + pyruvate = (2S,4S)-4-hydroxy-2,3,4,5-tetrahydrodipicolinate + H2O + H(+) [RHEA:34171]
Step 4 of 4: 4-hydroxy-tetrahydrodipicolinate reductase (EC 1.17.1.8). Genes: dapB (SAMN05421875_1447, A0A1H4EYP5), dapB (HNP48_000881, A0A7X0PAV5)
  (S)-2,3,4,5-tetrahydrodipicolinate + NAD(+) + H2O = (2S,4S)-4-hydroxy-2,3,4,5-tetrahydrodipicolinate + NADH + H(+) [RHEA:35323]
  (S)-2,3,4,5-tetrahydrodipicolinate + NADP(+) + H2O = (2S,4S)-4-hydroxy-2,3,4,5-tetrahydrodipicolinate + NADPH + H(+) [RHEA:35331]

Sub-pathway: LL-2,6-diaminopimelate from (S)-tetrahydrodipicolinate (succinylase route)
Step 1 of 3: 2,3,4,5-tetrahydropyridine-2,6-dicarboxylate N-succinyltransferase (EC 2.3.1.117). Genes: dapD (SAMN05421875_1145, A0A1H4BD55), dapD (HNP48_001315, A0A7X0PBS6)
  (S)-2,3,4,5-tetrahydrodipicolinate + succinyl-CoA + H2O = (S)-2-succinylamino-6-oxoheptanedioate + CoA [RHEA:17325]
Step 3 of 3: succinyl-diaminopimelate desuccinylase (EC 3.5.1.18). Genes: SAMN05421875_10258 (A0A1H3W680), dapE (SAMN05421875_1147, A0A1H4BD94), dapE (HNP48_001317, A0A7X0PB63), HNP48_002118 (A0A7X0PCT2)
  N-succinyl-(2S,6S)-2,6-diaminopimelate + H2O = (2S,6S)-2,6-diaminopimelate + succinate [RHEA:22608]

Sub-pathway: DL-2,6-diaminopimelate from LL-2,6-diaminopimelate
Step 1 of 1: diaminopimelate epimerase (EC 5.1.1.7). Genes: dapF (SAMN05421875_10685, A0A1H3YWN3), dapF (HNP48_003625, A0A7X0PFD3)
  (2S,6S)-2,6-diaminopimelate = meso-2,6-diaminopimelate [RHEA:15393]

Sub-pathway: L-lysine from DL-2,6-diaminopimelate
Step 1 of 1: diaminopimelate decarboxylase (EC 4.1.1.20). Genes: lysA (SAMN05421875_102133, A0A1H3W908), lysA (HNP48_002835, A0A7X0PDZ6)
  meso-2,6-diaminopimelate + H(+) = L-lysine + CO2 [RHEA:15101]
